A KEGG organism pathway
Organism: Elaeis guineensis (African oil palm) (Eukaryotes > Plants > Monocots > Palm family)
Genes are placed on KEGG's reference pathway by orthology. The organism may not use every step.

## Genes
  105054914: LOW QUALITY PROTEIN: allantoinase [K07456]
  105047096: single-stranded DNA-binding protein, mitochondrial [K03111]
  105047680: single-stranded DNA-binding protein, mitochondrial [K03111]
  105039840: DNA mismatch repair protein PMS1 isoform X1 [K10858]
  105038513: DNA mismatch repair protein MLH1 isoform X1 [K08734]
  105040286: DNA mismatch repair protein MSH7 [K08737]
  105053216: LOW QUALITY PROTEIN: DNA mismatch repair protein MSH6 [K08737]
  105041044: DNA mismatch repair protein MSH2 isoform X1 [K08735]
  105054823: DNA mismatch repair protein MSH3 isoform X1 [K08736]
  105055235: DNA mismatch repair protein MLH3 isoform X1 [K08739]
  105042420: replication factor [K10754]

The pathway described above: Mismatch repair - Elaeis guineensis (African oil palm)
KEGG pathway egu03430
Class: Genetic Information Processing > Replication and repair

DNA mismatch repair (MMR) is a highly conserved biological pathway that plays a key role in maintaining genomic stability. MMR corrects DNA mismatches generated during DNA replication, thereby preventing mutations from becoming permanent in dividing cells. MMR also suppresses homologous recombination and was recently shown to play a role in DNA damage signaling. Defects in MMR are associated with genome-wide instability, predisposition to certain types of cancer including HNPCC, resistance to certain chemotherapeutic agents, and abnormalities in meiosis and sterility in mammalian systems. The Escherichia coli MMR pathway has been extensively studied and is well characterized. In E. coli, the mismatch-activated MutS-MutL-ATP complex licenses MutH to incise the nearest unmethylated GATC sequence. UvrD and an exonuclease generate a gap. This gap is filled by pol III and DNA ligase. The GATC sites are then methylated by Dam. Several human MMR proteins have been identified based on their homology to E. coli MMR proteins. These include human homologs of MutS and MutL. Although E. coli MutS and MutL proteins are homodimers, human MutS and MutL homologs are heterodimers. The role of hemimethylated dGATC sites as a signal for strand discrimination is not conserved from E. coli to human. Human MMR is presumed to be nick-directed in vivo, and is thought to discriminate daughter and template strands using a strand-specific nick.
